One subsystem of EMBL GEMs Ulvibacter litoralis DSM 16195, a genome-scale metabolic model of Ulvibacter litoralis DSM 16195: 110 reactions and 95 genes.
The model file names no subsystems; reactions are grouped by the subsystem or pathway that their identifiers have in BiGG, VMH, KEGG or MetaCyc, so a group may be only a fragment of its pathway.

1. 4-amino-4-deoxychorismate synthase, EC 2.6.1.85
   Chorismate + L-Glutamine => 4-amino-4-deoxychorismate + L-Glutamate  (cytosol)
   Genes: WP_093144678.1 and WP_093145300.1

2. 4-aminobenzoate synthase, EC 4.1.3.38
   4-amino-4-deoxychorismate => 4-Aminobenzoate + H+ + Pyruvate  (cytosol)
   Genes: WP_093141981.1

3. Dihydropteroate synthase, EC 2.5.1.15
   4-Aminobenzoate + 6-hydroxymethyl-dihydropterin pyrophosphate => Dihydropteroate + Diphosphate  (cytosol)
   Genes: WP_093144661.1

4. Dihydrofolate synthase, EC 6.3.2.17
   ATP + Dihydropteroate + L-Glutamate => ADP + 7,8-Dihydrofolate + H+ + Phosphate  (cytosol)
   Genes: WP_093139414.1 or WP_093144661.1

5. Dihydrofolate reductase, EC 1.5.1.3
   7,8-Dihydrofolate + H+ + NADPH <=> NADP+ + 5,6,7,8-Tetrahydrofolate  (cytosol)
   Genes: WP_093143995.1 or WP_093145350.1

6. 1-deoxy-D-xylulose 5-phosphate synthase, EC 2.2.1.7
   Glyceraldehyde 3-phosphate + H+ + Pyruvate => CO2 + 1-deoxy-D-xylulose 5-phosphate  (cytosol)
   Genes: WP_093141472.1

7. Pyridoxine 5'-phosphate synthase
   1-deoxy-D-xylulose 5-phosphate + NAD+ + O-Phospho-4-hydroxy-L-threonine => CO2 + H+ + 2 H2O + NADH + Pyridoxine 5'-phosphate + Phosphate  (cytosol)
   Genes: WP_093140985.1 or (WP_093140985.1 and WP_093145372.1)

8. Pyridoxine 5'-phosphate oxidase, EC 1.4.3.5
   O2 + Pyridoxine 5'-phosphate => Hydrogen peroxide + Pyridoxal 5'-phosphate  (cytosol)
   Genes: WP_093143692.1

9. D-alanine transaminase
   D-Alanine + Pyridoxal 5'-phosphate => Pyridoxamine 5'-phosphate + Pyruvate  (cytosol)
   Genes: WP_093145084.1

10. Hypothetical enyme, EC 3.1.3.74
   H2O + Pyridoxamine 5'-phosphate => Phosphate + Pyridoxamine  (cytosol)

11. Pyridoxamine 5'-phosphate oxidase, EC 1.4.3.5
   H2O + O2 + Pyridoxamine 5'-phosphate => Hydrogen peroxide + Ammonium + Pyridoxal 5'-phosphate  (cytosol)
   Genes: WP_093143692.1

12. Alanine transaminase
   L-Alanine + Pyridoxal 5'-phosphate => Pyridoxamine 5'-phosphate + Pyruvate  (cytosol)
   Genes: WP_093145084.1

13. Gamma-glutamylcysteine synthetase, EC 6.3.2.2
   ATP + L-Cysteine + L-Glutamate => ADP + Gamma-L-Glutamyl-L-cysteine + H+ + Phosphate  (cytosol)

14. Glutathione synthetase, EC 6.3.2.3
   ATP + Gamma-L-Glutamyl-L-cysteine + Glycine => ADP + Reduced glutathione + H+ + Phosphate  (cytosol)
   Genes: WP_093143525.1

15. Glutathione oxidoreductase, EC 1.8.1.7
   Oxidized glutathione + H+ + NADPH <=> 2 Reduced glutathione + NADP+  (cytosol)

16. Glutamyl-tRNA synthetase, EC 6.1.1.24
   ATP + L-Glutamate + TRNA (Glu) => AMP + L-Glutamyl-tRNA(Glu) + Diphosphate  (cytosol)
   Genes: WP_093140902.1

17. Glutamyl-tRNA reductase, EC 1.2.1.70
   L-Glutamyl-tRNA(Glu) + H+ + NADPH => L-Glutamate 1-semialdehyde + NADP+ + TRNA (Glu)  (cytosol)
   Genes: WP_093140652.1

18. Glutamate-1-semialdehyde aminotransferase, EC 5.4.3.8
   L-Glutamate 1-semialdehyde <=> 5-Amino-4-oxopentanoate  (cytosol)
   Genes: WP_093144064.1

19. Porphobilinogen synthase, EC 4.2.1.24
   2 5-Amino-4-oxopentanoate => H+ + 2 H2O + Porphobilinogen  (cytosol)
   Genes: WP_093140674.1

20. Hydroxymethylbilane synthase, EC 4.3.1.8
   H2O + 4 Porphobilinogen => Hydroxymethylbilane + 4 Ammonium  (cytosol)
   Genes: WP_093140654.1

21. Uroporphyrinogen-III synthase, EC 4.2.1.75
   Hydroxymethylbilane => H2O + Uroporphyrinogen III  (cytosol)

22. Uroporphyrinogen decarboxylase (uroporphyrinogen III), EC 4.1.1.37
   4 H+ + Uroporphyrinogen III => 4 CO2 + Coproporphyrinogen III  (cytosol)
   Genes: WP_093140659.1

23. Coproporphyrinogen oxidase (O2 required), EC 1.3.3.3
   Coproporphyrinogen III + 2 H+ + O2 => 2 CO2 + 2 H2O + Protoporphyrinogen IX  (cytosol)
   Genes: WP_093139911.1 or WP_093140669.1

24. Protoporphyrinogen oxidase (aerobic), EC 1.3.3.4
   1.5 O2 + Protoporphyrinogen IX => 3 H2O + Protoporphyrin  (cytosol)
   Genes: WP_093140641.1 or WP_093142007.1

25. Ferrochelatase, EC 4.99.1.1
   Fe2+ + Protoporphyrin => 2 H+ + Protoheme  (cytosol)
   Genes: WP_093140646.1

26. Heme O synthase, EC 2.5.1.-
   Farnesyl diphosphate + H2O + Protoheme => Heme O + Diphosphate  (cytosol)
   Genes: WP_093141770.1

27. Oxygen Independent coproporphyrinogen-III oxidase, EC 1.3.99.22
   2 S-Adenosyl-L-methionine + Coproporphyrinogen III => 2 CO2 + 2 5'-Deoxyadenosine + 2 L-Methionine + Protoporphyrinogen IX  (cytosol)
   Genes: WP_093139729.1

28. 5'-deoxyadenosine nuclosidase
   5'-Deoxyadenosine + H2O => 5'-deoxyribose + Adenine  (cytosol)

29. O-Phospho-4-hydroxy-L-threonine:2-oxoglutarate aminotransferase, EC 2.6.1.52
   L-Glutamate + 2-Oxo-3-hydroxy-4-phosphobutanoate <=> 2-Oxoglutarate + O-Phospho-4-hydroxy-L-threonine  (cytosol)

30. 2-oxoglutarate decarboxylase, EC 4.1.1.71
   2-Oxoglutarate + H+ + Thiamine diphosphate => CO2 + Succinate semialdehyde-thiamin diphosphate anion  (cytosol)
   Genes: WP_093144799.1

31. 2-succinyl-6-hydroxy-2,4-cyclohexadiene 1-carboxylate synthase
   Isochorismate + Succinate semialdehyde-thiamin diphosphate anion => 2-Succinyl-6-hydroxy-2,4-cyclohexadiene-1-carboxylate + Pyruvate + Thiamine diphosphate  (cytosol)
   Genes: WP_093144799.1

32. O-succinylbenzoate-CoA synthase, EC 4.2.1.113
   2-Succinyl-6-hydroxy-2,4-cyclohexadiene-1-carboxylate => H2O + O-Succinylbenzoate  (cytosol)
   Genes: WP_093144965.1

33. O-succinylbenzoate-CoA ligase, EC 6.2.1.26
   ATP + CoA + O-Succinylbenzoate => AMP + Diphosphate + O-Succinylbenzoyl-CoA  (cytosol)
   Genes: WP_093144967.1

34. Naphthoate synthase, EC 4.1.3.36
   O-Succinylbenzoyl-CoA => CoA + 1,4-Dihydroxy-2-naphthoate  (cytosol)
   Genes: WP_093144804.1

35. 1,4-dihydroxy-2-naphthoate octaprenyltransferase
   1,4-Dihydroxy-2-naphthoate + All-trans-Octaprenyl diphosphate => 2-Demethylmenaquinone 8 + CO2 + H+ + Diphosphate  (cytosol)
   Genes: WP_093144963.1

36. S-adenosylmethione:2-demethylmenaquinone methyltransferase
   2-Demethylmenaquinone 8 + S-Adenosyl-L-methionine => S-Adenosyl-L-homocysteine + H+ + Menaquinone 8  (cytosol)
   Genes: WP_093145482.1

37. 1,4-dihydroxy-2-naphthoate octaprenyltransferase, EC 2.5.1.74
   1,4-Dihydroxy-2-naphthoate + H+ + All-trans-Octaprenyl diphosphate => 2-Demethylmenaquinol 8 + CO2 + Diphosphate  (cytosol)
   Genes: WP_093144963.1

38. S-adenosylmethione:2-demthylmenaquinole methyltransferase (menaquinone 8), EC 2.1.1.163
   2-Demethylmenaquinol 8 + S-Adenosyl-L-methionine => S-Adenosyl-L-homocysteine + H+ + Menaquinol 8  (cytosol)
   Genes: WP_093144146.1 or WP_093144192.1 or WP_093145482.1

39. 4-Hydroxy-L-threonine synthase, EC 4.2.3.1
   H2O + O-Phospho-4-hydroxy-L-threonine => 4-Hydroxy-L-threonine + Phosphate  (cytosol)
   Genes: WP_093143627.1

40. 4-Hydroxy-L-threonine kinase, EC 2.7.1
   4-Hydroxy-L-threonine + ATP => ADP + H+ + O-Phospho-4-hydroxy-L-threonine  (cytosol)

41. Aspartate 1-decarboxylase, EC 4.1.1.15
   L-Aspartate + H+ => Beta-Alanine + CO2  (cytosol)
   Genes: WP_093140299.1

42. Pantothenate synthase, EC 6.3.2.1
   Beta-Alanine + ATP + (R)-Pantoate => AMP + H+ + (R)-Pantothenate + Diphosphate  (cytosol)
   Genes: WP_093140296.1

43. Pantothenate kinase, EC 2.7.1.33
   ATP + (R)-Pantothenate => D-4'-Phosphopantothenate + ADP + H+  (cytosol)
   Genes: WP_093139701.1 or WP_093142298.1

44. L-aspartate oxidase, EC 1.4.3.16
   L-Aspartate + O2 => H+ + Hydrogen peroxide + Iminoaspartate  (cytosol)

45. Quinolinate synthase, EC 2.5.1.72
   Dihydroxyacetone phosphate + Iminoaspartate => 2 H2O + Phosphate + Quinolinate  (cytosol)

46. Nicotinate-nucleotide diphosphorylase (carboxylating), EC 2.4.2.19
   2 H+ + 5-Phospho-alpha-D-ribose 1-diphosphate + Quinolinate => CO2 + Nicotinate D-ribonucleotide + Diphosphate  (cytosol)
   Genes: WP_093142703.1

47. Biotin synthase (ala-L producing)
   L-Cysteine + Dethiobiotin => L-Alanine + Biotin + 2 H+  (cytosol)
   Genes: WP_093140250.1

48. Biotin synthase, EC 2.8.1.6
   Dethiobiotin + 2 Sulfur <=> Biotin + Hydrogen sulfide  (cytosol)

49. Biotin synthase, EC 2.8.1.6
   S-Adenosyl-L-methionine + Dethiobiotin + Sulfur => Biotin + 5'-Deoxyadenosine + H+ + L-Methionine  (cytosol)
   Genes: WP_093140250.1

50. 3,4-Dihydroxy-2-butanone-4-phosphate synthase, EC 4.1.99.12
   D-Ribulose 5-phosphate => 3,4-dihydroxy-2-butanone 4-phosphate + Formate + H+  (cytosol)
   Genes: WP_093145403.1

51. Riboflavin synthase, EC 2.5.1.78
   4-(1-D-Ribitylamino)-5-aminouracil + 3,4-dihydroxy-2-butanone 4-phosphate => 6,7-Dimethyl-8-(1-D-ribityl)lumazine + 2 H2O + Phosphate  (cytosol)
   Genes: WP_093140982.1 or WP_093142218.1 or (WP_093140982.1 and WP_093142218.1)

52. Riboflavin synthase, EC 2.5.1.9
   2 6,7-Dimethyl-8-(1-D-ribityl)lumazine => 4-(1-D-Ribitylamino)-5-aminouracil + Riboflavin  (cytosol)
   Genes: WP_093142218.1 or (WP_093140982.1 and WP_093142218.1)

53. Flavin reductase, EC 1.5.1.41
   H+ + NADPH + Riboflavin => NADP+ + Reduced riboflavin  (cytosol)
   Genes: WP_093143293.1

54. Flavin reductase (NAD), EC 1.5.1.41
   H+ + NADH + Riboflavin => NAD+ + Reduced riboflavin  (cytosol)
   Genes: WP_093143293.1

55. Riboflavin kinase, EC 2.7.1.26
   ATP + Riboflavin => ADP + FMN + H+  (cytosol)
   Genes: WP_093141402.1

56. FMN adenylyltransferase, EC 2.7.7.2
   ATP + FMN + H+ => FAD + Diphosphate  (cytosol)
   Genes: WP_093141402.1

57. FMN reductase, EC 1.5.1.42
   FMN + H+ + NADH => Reduced FMN + NAD+  (cytosol)
   Genes: WP_093143180.1

58. Erythrose 4-phosphate dehydrogenase, EC 1.2.1.72
   D-Erythrose 4-phosphate + H2O + NAD+ <=> 4-Phospho-D-erythronate + 2 H+ + NADH  (cytosol)
   Genes: WP_093144255.1 or WP_093144696.1

59. Erythronate 4-phosphate (4per) dehydrogenase, EC 1.1.1.290
   4-Phospho-D-erythronate + NAD+ <=> H+ + NADH + 2-Oxo-3-hydroxy-4-phosphobutanoate  (cytosol)
   Genes: WP_093141380.1

60. GDP diphosphokinase, EC 2.7.6.5
   ATP + GDP => AMP + H+ + Guanosine 3',5'-bis(diphosphate)  (cytosol)
   Genes: WP_093142158.1

61. Guanosine-3',5'-bis(diphosphate) 3'-diphosphatase, EC 3.1.7.2
   H2O + Guanosine 3',5'-bis(diphosphate) => GDP + Diphosphate  (cytosol)
   Genes: WP_093142129.1

62. Glutathione hydralase (periplasmic), EC 3.4.19, 3.4.19.13
   Reduced glutathione + H2O => Cys-Gly + L-Glutamate  (periplasm)
   Genes: WP_093144816.1

63. GTP cyclohydrolase I, EC 3.5.4.16
   GTP + H2O => 2-Amino-4-hydroxy-6-(erythro-1,2,3-trihydroxypropyl)dihydropteridine triphosphate + Formate + H+  (cytosol)
   Genes: WP_093139196.1 or WP_093142910.1

64. Dihydroneopterin triphosphate pyrophosphatase, EC 3.6.1.67
   2-Amino-4-hydroxy-6-(erythro-1,2,3-trihydroxypropyl)dihydropteridine triphosphate + H2O => Dihydroneopterin monophosphate + H+ + Diphosphate  (cytosol)
   Genes: WP_093139717.1 or WP_093141297.1 or WP_093144283.1

65. Dihydroneopterin monophosphate dephosphorylase, EC 3.6.1.-
   Dihydroneopterin monophosphate + H2O => Dihydroneopterin + Phosphate  (cytosol)
   Genes: WP_093139717.1 or WP_093141297.1

66. Dihydroneopterin aldolase reversible, EC 4.1.2.25
   Dihydroneopterin <=> 6-hydroxymethyl dihydropterin + Glycolaldehyde  (cytosol)
   Genes: WP_093140911.1 or WP_093144935.1

67. 6-hydroxymethyl-dihydropterin pyrophosphokinase, EC 2.7.6.3
   6-hydroxymethyl dihydropterin + ATP => 6-hydroxymethyl-dihydropterin pyrophosphate + AMP + H+  (cytosol)

68. GTP cyclohydrolase II (25drapp), EC 3.5.4.25
   GTP + 3 H2O => 2,5-Diamino-6-(ribosylamino)-4-(3H)-pyrimidinone 5'-phosphate + Formate + 2 H+ + Diphosphate  (cytosol)
   Genes: WP_093145403.1

69. Diaminohydroxyphosphoribosylaminopryrimidine deaminase (25drapp), EC 3.5.4.26
   2,5-Diamino-6-(ribosylamino)-4-(3H)-pyrimidinone 5'-phosphate + H+ + H2O => 5-Amino-6-(5'-phosphoribosylamino)uracil + Ammonium  (cytosol)
   Genes: WP_093142003.1

70. 5-amino-6-(5-phosphoribosylamino)uracil reductase, EC 1.1.1.193
   5-Amino-6-(5'-phosphoribosylamino)uracil + H+ + NADPH => 5-Amino-6-(5'-phosphoribitylamino)uracil + NADP+  (cytosol)
   Genes: WP_093142003.1 or (WP_093140982.1 and WP_093142218.1)

71. Pyrimidine phosphatase, EC 3.1.3.-
   5-Amino-6-(5'-phosphoribitylamino)uracil + H2O => 4-(1-D-Ribitylamino)-5-aminouracil + Phosphate  (cytosol)
   Genes: WP_093140982.1 and WP_093142218.1

72. GTP diphosphokinase, EC 2.7.6.5
   ATP + GTP => AMP + Guanosine 3'-diphosphate 5'-triphosphate + H+  (cytosol)
   Genes: WP_093142158.1

73. Guanosine 3'-diphosphate 5'-triphosphate 3'-diphosphatase, EC 3.1.7.2
   Guanosine 3'-diphosphate 5'-triphosphate + H2O => GTP + Diphosphate  (cytosol)
   Genes: WP_093142129.1

74. Hydroxyethylthiazole kinase, EC 2.7.1.50
   4-Methyl-5-(2-hydroxyethyl)-thiazole + ATP => 4-Methyl-5-(2-phosphoethyl)-thiazole + ADP + H+  (cytosol)
   Genes: WP_093143622.1 or WP_093145314.1

75. Thiamine-phosphate diphosphorylase, EC 2.5.1.3
   2-Methyl-4-amino-5-hydroxymethylpyrimidine diphosphate + 4-Methyl-5-(2-phosphoethyl)-thiazole + H+ => Diphosphate + Thiamin monophosphate  (cytosol)
   Genes: WP_093145315.1 or WP_093145316.1

76. Thiamine-phosphate kinase, EC 2.7.4.16
   ATP + Thiamin monophosphate => ADP + Thiamine diphosphate  (cytosol)
   Genes: WP_093140383.1

77. Hydroxymethylpyrimidine kinase (ATP), EC 2.7.1.49
   4-Amino-5-hydroxymethyl-2-methylpyrimidine + ATP => 4-Amino-2-methyl-5-phosphomethylpyrimidine + ADP + H+  (cytosol)
   Genes: WP_093145316.1

78. Phosphomethylpyrimidine kinase, EC 2.7.4.7
   4-Amino-2-methyl-5-phosphomethylpyrimidine + ATP => 2-Methyl-4-amino-5-hydroxymethylpyrimidine diphosphate + ADP  (cytosol)
   Genes: WP_093145316.1

79. Isochorismate synthase, EC 5.4.4.2
   Chorismate <=> Isochorismate  (cytosol)
   Genes: WP_093144798.1

80. Isopentenyl-diphosphate D-isomerase, EC 5.3.3.2
   Isopentenyl diphosphate <=> Dimethylallyl diphosphate  (cytosol)
   Genes: WP_093145274.1

81. Dimethylallyltranstransferase, EC 2.5.1.1
   Dimethylallyl diphosphate + Isopentenyl diphosphate => Geranyl diphosphate + Diphosphate  (cytosol)
   Genes: WP_093141503.1 or WP_093144072.1

82. Geranyltranstransferase, EC 2.5.1.10
   Geranyl diphosphate + Isopentenyl diphosphate => Farnesyl diphosphate + Diphosphate  (cytosol)
   Genes: WP_093141503.1 or WP_093144072.1 or WP_093145428.1

83. Octaprenyl pyrophosphate synthase, EC 2.5.1.90
   Farnesyl diphosphate + 5 Isopentenyl diphosphate => All-trans-Octaprenyl diphosphate + 5 Diphosphate  (cytosol)
   Genes: WP_093144072.1

84. Undecaprenyl diphosphate synthase, EC 2.5.1, 2.5.1.31, 2.5.1.
   Farnesyl diphosphate + 8 Isopentenyl diphosphate => 8 Diphosphate + Undecaprenyl diphosphate  (cytosol)
   Genes: WP_093145376.1

85. Lipoyl(octanoyl) transferase
   H+ + Octanoyl-ACP (n-C8:0ACP) => Acyl carrier protein + Octanoate (protein bound)  (cytosol)
   Genes: WP_093139446.1

86. Lipoate synthase
   [4Fe-4S] iron-sulfur cluster + 2 S-Adenosyl-L-methionine + H+ + NAD+ + Octanoate (protein bound) => [2Fe-2S] iron-sulfur cluster + 2 5'-Deoxyadenosine + 2 Fe2+ + Lipoate (protein bound) + 2 L-Methionine + NADH  (cytosol)
   Genes: WP_093144257.1

87. Biotin synthase
   [2Fe-2S] iron-sulfur cluster + S-Adenosyl-L-methionine + Dethiobiotin => [2Fe-1S] desulfurated iron-sulfur cluster + Biotin + 5'-Deoxyadenosine + H+ + L-Methionine  (cytosol)
   Genes: WP_093140250.1

88. ISC [2Fe-2S] regeneration
   [2Fe-1S] desulfurated iron-sulfur cluster + IscS with bound sulfur + IscU scaffold protein => 4 H+ + IscS sulfur acceptor protein + IscU with bound [2Fe-2S] cluster  (cytosol)

89. ISC Cysteine desulfuration
   L-Cysteine + IscS sulfur acceptor protein => L-Alanine + IscS with bound sulfur  (cytosol)
   Genes: WP_093143820.1

90. ISC [2Fe-2S] Transfer
   4 H+ + IscU with bound [2Fe-2S] cluster => [2Fe-2S] iron-sulfur cluster + IscU scaffold protein  (cytosol)

91. SUF [2Fe-2S] regeneration
   [2Fe-1S] desulfurated iron-sulfur cluster + ATP + H2O + SufBCD scaffold complex + SufSE with bound sulfur => ADP + 5 H+ + Phosphate + SufBCD with bound [2Fe-2S] cluster + SufSE sulfur acceptor complex  (cytosol)
   Genes: WP_093140400.1 and WP_093140406.1 and WP_093140409.1 and WP_093140412.1 and WP_093140418.1

92. SUF [2Fe-2S] Synthesis II
   ATP + FADH2 + 2 Fe2+ + H2O + SufBCD with bound [2Fe-2S] cluster + 2 SufSE with bound sulfur => ADP + FAD + 7 H+ + Phosphate + SufBCD with two bound [2Fe-2S] clusters + 2 SufSE sulfur acceptor complex  (cytosol)

93. SUF [4Fe-4S] Reduction
   FADH2 + 2 H+ + SufBCD with two bound [2Fe-2S] clusters => FAD + SufBCD with bound [4Fe-4S] cluster  (cytosol)
   Genes: WP_093140400.1 and WP_093140406.1 and WP_093140409.1

94. SUF [4Fe-4S] Transfer
   4 H+ + SufBCD with bound [4Fe-4S] cluster => [4Fe-4S] iron-sulfur cluster + SufBCD scaffold complex  (cytosol)

95. Iron-sulfur cluster damage (peroxide, spontaneous)
   2 [4Fe-4S] iron-sulfur cluster + 2 H+ + Hydrogen peroxide => 2 [3Fe-4S] damaged iron-sulfur cluster + 2 Fe3+ + 2 H2O  (cytosol)
   Genes: none (spontaneous)

96. Iron-sulfur cluster repair
   [3Fe-4S] damaged iron-sulfur cluster + Fe2+ => [4Fe-4S] iron-sulfur cluster  (cytosol)
   Genes: WP_093139702.1

97. SUF Cysteine desulfuration
   L-Cysteine + SufSE sulfur acceptor complex => L-Alanine + SufSE with bound sulfur  (cytosol)
   Genes: WP_093140412.1 and WP_093140418.1

98. 3-methyl-2-oxobutanoate hydroxymethyltransferase, EC 2.1.2.11
   3-Methyl-2-oxobutanoate + H2O + 5,10-Methylenetetrahydrofolate => 2-Dehydropantoate + 5,6,7,8-Tetrahydrofolate  (cytosol)
   Genes: WP_093144780.1

99. 2-dehydropantoate 2-reductase, EC 1.1.1.169
   2-Dehydropantoate + H+ + NADPH => NADP+ + (R)-Pantoate  (cytosol)
   Genes: WP_093139518.1

100. NAD diphosphatase, EC 3.6.1.9
   H2O + NAD+ => AMP + 2 H+ + NMN  (cytosol)
   Genes: WP_093142015.1

101. Nicotinamide-nucleotide adenylyltransferase, EC 2.7.7.18
   ATP + H+ + NMN => NAD+ + Diphosphate  (cytosol)
   Genes: WP_093140197.1 or WP_093141253.1

102. NAD kinase, EC 2.7.1.23
   ATP + NAD+ => ADP + H+ + NADP+  (cytosol)
   Genes: WP_093145374.1

103. NAD synthase (nh3), EC 6.3.1.5
   ATP + Deamino-NAD+ + Ammonium => AMP + H+ + NAD+ + Diphosphate  (cytosol)
   Genes: WP_093144081.1 or WP_093144589.1

104. Nicotinamidase, EC 3.5.1.19
   H2O + Nicotinamide => Nicotinate + Ammonium  (cytosol)
   Genes: WP_093145016.1

105. Nicotinic acid mononucleotide pyrophosphorylase, EC 6.3.4.21
   ATP + H2O + Nicotinate + 5-Phospho-alpha-D-ribose 1-diphosphate => ADP + Nicotinate D-ribonucleotide + Phosphate + Diphosphate  (cytosol)
   Genes: WP_093145015.1

106. Octanoate non-lipoylated apo domain ligase
   ATP + H+ + Octanoate (n-C8:0) => AMP + Octanoate (protein bound) + Diphosphate  (cytosol)
   Genes: WP_093143169.1

107. Phosphopantothenoylcysteine decarboxylase, EC 4.1.1.36
   N-((R)-4-Phosphopantothenoyl)-L-cysteine + H+ => CO2 + Pantetheine 4'-phosphate  (cytosol)
   Genes: WP_093142028.1

108. Pantetheine-phosphate adenylyltransferase, EC 2.7.7.3
   ATP + H+ + Pantetheine 4'-phosphate => Dephospho-CoA + Diphosphate  (cytosol)
   Genes: WP_093145285.1

109. Dephospho-CoA kinase, EC 2.7.1.24
   ATP + Dephospho-CoA => ADP + CoA + H+  (cytosol)
   Genes: WP_093142046.1

110. Pyridoxal kinase, EC 2.7.1.35
   ATP + Pyridoxal => ADP + H+ + Pyridoxal 5'-phosphate  (cytosol)

Subsystem: Cofactor and Prosthetic Group Biosynthesis